Organism: Sulfitobacter sediminilitoris. Proteins placed by automatic annotation (unreviewed entries).

Sub-pathway: CoA from (R)-pantothenate
Step 1 of 5: pantothenate kinase (EC 2.7.1.33). Genes: coaX (GV827_01150, A0A6P0C4D7)
  (R)-pantothenate + ATP = (R)-4'-phosphopantothenate + ADP + H(+) [RHEA:16373]
Step 3 of 5: phosphopantothenoylcysteine decarboxylase (EC 4.1.1.36); phosphopantothenate--cysteine ligase (CTP) (EC 6.3.2.5). Genes: coaBC (GV827_10490, A0A6P0C9E5)
  N-[(R)-4-phosphopantothenoyl]-L-cysteine + H(+) = (R)-4'-phosphopantetheine + CO2 [RHEA:16793]
  (R)-4'-phosphopantothenate + L-cysteine + CTP = N-[(R)-4-phosphopantothenoyl]-L-cysteine + CMP + diphosphate + H(+) [RHEA:19397]
Step 4 of 5: pantetheine-phosphate adenylyltransferase (EC 2.7.7.3). Genes: coaD (GV827_06450, A0A6P0C791)
  (R)-4'-phosphopantetheine + ATP + H(+) = 3'-dephospho-CoA + diphosphate [RHEA:19801]
Step 5 of 5: dephospho-CoA kinase (EC 2.7.1.24). Genes: coaE (GV827_03870, A0A6P0C5U2)
  3'-dephospho-CoA + ATP = ADP + CoA + H(+) [RHEA:18245]

Pathway: coenzyme A biosynthesis (cofactor biosynthesis) in Sulfitobacter sediminilitoris.
